Fatty Acid Metabolism in Acholeplasma oculi
Subsystem of EMBL GEMs Acholeplasma oculi, a genome-scale metabolic model of Acholeplasma oculi. It holds 4 reactions.
The model file names no subsystems; reactions are grouped by the subsystem or pathway that their identifiers have in BiGG, VMH, KEGG or MetaCyc, so a group may be only a fragment of its pathway.

1. FAO10
   ATP + 9 CoA + 7 FAD + 8 H2O + 8 NAD+ + Octadecenoate (n-C18:1) -> 9 Acetyl-CoA + AMP + 7 FADH2 + 8 H+ + 8 NADH + Diphosphate  (cytosol)

2. Fatty acid oxidation (n-C16:0)
   ATP + 8 CoA + 7 FAD + 7 H2O + Hexadecanoate (n-C16:0) + 7 NAD+ -> 8 Acetyl-CoA + AMP + 7 FADH2 + 7 H+ + 7 NADH + Diphosphate  (cytosol)

3. PLIPA1E180, EC 3.1.1.32
   H2O + Phosphatidylethanolamine (dioctadecanoyl, n-C18:0) -> 2-Acyl-sn-glycero-3-phosphoethanolamine (n-C18:0) + H+ + Octadecanoate (n-C18:0)  (cytosol)

4. Fatty acid oxidation (octadecanoate)
   ATP + 9 CoA + 8 FAD + 8 H2O + 8 NAD+ + Octadecanoate (n-C18:0) -> 9 Acetyl-CoA + AMP + 8 FADH2 + 8 H+ + 8 NADH + Diphosphate  (cytosol)